Organism: Carpinus fangiana
Source: MapMan bin assignment (PLAZA 5.0)

Genes assigned to this bin (1):
- Cfa027139

MapMan bin: RNA processing > pre-mRNA splicing > spliceosome assembly and disassembly > RNA helicase activities > RNA helicase (Sub2)
Identifier: 16.2.7.1.1
Parent bin: RNA processing > pre-mRNA splicing > spliceosome assembly and disassembly > RNA helicase activities
